EMBL GEMs Fictibacillus gelatini DSM 15865: Amino Acid Metabolism
Organism: Fictibacillus gelatini DSM 15865
4 reactions and 3 genes.
The model file names no subsystems; reactions are grouped by the subsystem or pathway that their identifiers have in BiGG, VMH, KEGG or MetaCyc, so a group may be only a fragment of its pathway.

1. L-alanine dehydrogenase, EC 1.4.1.1
   L-Alanine + H2O + NAD+ → H+ + NADH + Ammonium + Pyruvate  (cytosol)
   Genes: WP_026678851.1

2. Phenylacetate-CoA ligase (hydroxyphenylacetate), EC 6.2.1.-
   ATP + CoA + 4-Hydroxyphenylacetate → AMP + Diphosphate + 4 Hydroxyphenylacetyl CoA C29H42N7O18P3S  (cytosol)
   Genes: WP_026677120.1

3. Pyridoxal-5-phosphate synthase
   Glyceraldehyde 3-phosphate + L-Glutamine + Alpha-D-Ribose 5-phosphate → L-Glutamate + H+ + 3 H2O + Phosphate + Pyridoxal 5'-phosphate  (cytosol)

4. Ornithine transacetylase, EC 2.3.1.35
   N2-Acetyl-L-ornithine + L-Glutamate ⇌ N-Acetyl-L-glutamate + Ornithine  (cytosol)
   Genes: WP_026678310.1

Genes: WP_026678851.1, WP_026678310.1, WP_026677120.1